Glycerol degradation via glycerol kinase pathway in Streptomyces dysideae

Class: Polyol metabolism. Proteins placed by automatic annotation (unreviewed entries).

Sub-pathway: sn-glycerol 3-phosphate from glycerol
Step 1 of 1: glycerol kinase (EC 2.7.1.30). Genes: glpK (AQJ91_44215, A0A101UQA5), glpK (AQJ91_24745, A0A101UXJ5)
  glycerol + ATP = sn-glycerol 3-phosphate + ADP + H(+) [RHEA:21644]
